1-deoxy-D-xylulose 5-phosphate biosynthesis in Gordonia spumicola

Class: Metabolic intermediate biosynthesis. Proteins placed by automatic annotation (unreviewed entries).

Sub-pathway: 1-deoxy-D-xylulose 5-phosphate from D-glyceraldehyde 3-phosphate and pyruvate
Step 1 of 1: 1-deoxy-D-xylulose-5-phosphate synthase (EC 2.2.1.7). Genes: dxs (nbrc107696_30750, A0A7I9VBA0)
  D-glyceraldehyde 3-phosphate + pyruvate + H(+) = 1-deoxy-D-xylulose 5-phosphate + CO2 [RHEA:12605]
